# Redox homeostasis > low-molecular-weight scavengers > tocopherol biosynthesis > phytyl-phosphate kinase (VTE6)

Organism: Galdieria sulphuraria
Source: MapMan bin assignment (Mercator4 X4, Ensembl Plants 39)

Genes assigned to this bin (1):
- Gasu_52150 (uncharacterized protein)

Identifier: 10.3.2.8
Parent bin: Redox homeostasis > low-molecular-weight scavengers > tocopherol biosynthesis
